pyrimidine nucleobases salvage I

Organism: Amaranthus hypochondriacus
Source: AhypochondriacusCyc enzyme list, placed on PMN pathways by enzyme name (computationally predicted pathway/genome database)

Identifier: PWY-7183
Synonyms: uracil salvage
Pathway class: Pyrimidine Nucleotide Salvage
Part of: superpathway of pyrimidine ribonucleosides salvage; superpathway of pyrimidine nucleobases salvage
Linked pathways: UMP -> UTP and CTP de novo biosynthesis
Evidence in the reference record: experimental

Summary (from the reference record of this pathway):
General Background The essential ribonucleoside triphosphates (UTP and CTP) can be synthesized either de novo (see superpathway of pyrimidine ribonucleotides de novo biosynthesis) or by utilizing free pyrimidine bases (uracil and cytosine) or their nucleosides (uridine and cytidine) by importing them from the environment. Both free bases and nucleosides can be imported into the cell by specialized transporters [PMID 8982282, 22616996, 22857534]. On the other hand, nucleotides (which are phosphorylated) can not be imported due to their negative charge, and thus can not be salvaged from the environment. Salvage is very important for many types of organisms and cells. Studies with the plant Arabidopsis thaliana showed that uracil salvage is necessary for early development [PMID 19563437] and that uridine salvage plays a crucial role in photoassimilate allocation and partioning [PMID 21828290]. The inability to salvage uracil caused a light-dependent dramatic pale-green to albino phenotype, dwarfism and the inability to produce viable progeny in loss-of-function mutants [PMID 19563437]. In mammals it is generally accepted that only the liver and kidney maintain de novo pyrimidine and purine synthesis, and supply other tissues and organs, including the brain, with pyrimidine nucleosides (mainly uridine) and purine nucleosides and bases for nucleotide synthesis [PMID 11782482, 15772079, 16769123]. Any of the pyrimidine bases and pyrimidine nucleosides can in theory serve as a total source of pyrimidine for ribonucleoside triphosphates biosynthesis (and subsequently for deoxyribonucleoside triphosphates synthesis). It is well documented that yeast prefer to salvage nucleobases, while animals prefer the salvage of nucleosides. About This Pathway The key enzyme in the salvage of the pyrimidine nucleobase uracil is uracil phosphoribosyltransferase (UPRT) (EC 2.4.2.9), which transfers a phosphoribosyl group from 5-phospho-α-D-ribose 1-diphosphate (PRPP) to uracil, generating UMP in a single step. The enzyme is found in archaea, bacteria, lower eukaryotes and plants [PMID 16660311, 216696, 2189783, 8856065, 11773618, 14658380]. This pathway was shown to be the major route for uracil salvage in potato tubers [PMID 12244448]. Mammals lack the enzyme, and thereby are unable to perform the one-step salvage of uracil [PMID 15685165] and are limited to recycling pyrimidine nucleosides via uridine kinases (see pyrimidine ribonucleosides salvage I). Some archaea, bacteria and lower eukaryotes that possess the enzyme cytosine deaminase (EC 3.5.4.1) are also able to salvage exogenously supplied cytosine by converting it to uracil (see pyrimidine nucleobases salvage II).

Reaction steps:
1. 5-phospho-α-D-ribose 1-diphosphate + uracil => diphosphate + UMP (EC 2.4.2.9; URACIL-PRIBOSYLTRANS-RXN)
   enzyme: uracil phosphoribosyltransferase, encoded by AH023765, AH015876, AH009197

Genes (3): AH023765, AH015876, AH009197
